D-alanine biosynthesis in Snuella sedimenti

Class: Amino-acid biosynthesis. Proteins placed by automatic annotation (unreviewed entries).

Sub-pathway: D-alanine from L-alanine
Step 1 of 1: alanine racemase (EC 5.1.1.1). Genes: alr (JF259_15480, A0A8J7J6R3)
  L-alanine = D-alanine [RHEA:20249]
